S-adenosyl-L-methionine biosynthesis in Micromonospora pallida

Class: Amino-acid biosynthesis. Proteins placed by automatic annotation (unreviewed entries).

Sub-pathway: S-adenosyl-L-methionine from L-methionine
Step 1 of 1: methionine adenosyltransferase (EC 2.5.1.6). Genes: metK (GA0074692_2934, A0A1C6SME9), metK (GA0074692_2954, A0A1C6SMP1)
  L-methionine + ATP + H2O = S-adenosyl-L-methionine + phosphate + diphosphate [RHEA:21080]
